Organism: Mus musculus (translated from human by orthology)

Regulation collected from pathway and interaction resources:
1. Itch (E3 ubiquitin-protein ligase Itchy) activates [this gene product] [BioGRID, HINT, Lit-BM-17, SIGNOR; PMID 20504295, 16055720, 19307600, 33961781, 19580544, 19765186, 20719964]
2. Gata3 (Trans-acting T-cell-specific transcription factor GATA-3) induces transcription of [this gene product] [HTRI, HTRIdb, DoRothEA confidence D; PMID 19559773]
3. Wwp1 (NEDD4-like E3 ubiquitin-protein ligase WWP1) regulates transcription of [this gene product] [TRRUST; PMID 19307600]
4. Binding partners, no direction known: Eps15 [HPRD, Lit-BM-17; PMID 16036216]; Plin3 [BioGRID, HINT, Lit-BM-17; PMID 23890011, 19307600]; Smurf1 [HINT, Lit-BM-17; PMID 19307600, 20804422, 33961781]; Smurf2 [HINT, HPRD, Lit-BM-17, SPIKE; PMID 19307600, 15231748]; Zfyve9 [HPRD, SPIKE; PMID 15231748]

Target: Spart
Identifier: Q8R1X6
Protein name: Spartin